GSX2: predicted functional interactions
Reactome functional interaction network. Organism: Homo sapiens.

GSX2 has a predicted functional interaction (classifier score) with OTP (0.89).